# Vitamin B6 metabolism - Tissierella sp. MB52-C2
KEGG pathway tiz00750
Organism: Tissierella sp. MB52-C2 (Prokaryotes > Bacteria > other Bacillota > Tissierella)
Genes are placed on KEGG's reference pathway by orthology. The organism may not use every step.
Class: Metabolism > Metabolism of cofactors and vitamins

Reactions
Pyridoxal => Pyridoxal phosphate. ATP + Pyridoxal <=> ADP + Pyridoxal phosphate (R00174, EC 2.7.1.35). Catalysed by pyridoxine kinase: RBU61_00755.
Pyridoxine => Pyridoxine phosphate. ATP + Pyridoxine <=> ADP + Pyridoxine phosphate (R01909, EC 2.7.1.35). Catalysed by pyridoxine kinase: RBU61_00755.
Pyridoxamine => Pyridoxamine phosphate. ATP + Pyridoxamine <=> ADP + Pyridoxamine phosphate (R02493, EC 2.7.1.35). Catalysed by pyridoxine kinase: RBU61_00755.
